Organism: Asticcacaulis biprosthecium C19. Proteins placed by automatic annotation (unreviewed entries).

Sub-pathway: AMP from IMP
Step 1 of 2: adenylosuccinate synthase (EC 6.3.4.4). Genes: purA (ABI_27630, F4QMA7)
  IMP + L-aspartate + GTP = N(6)-(1,2-dicarboxyethyl)-AMP + GDP + phosphate + 2 H(+) [RHEA:15753]
Step 2 of 2: adenylosuccinate lyase (EC 4.3.2.2). Genes: purB (ABI_41760, F4QSN3)
  (2S)-2-[5-amino-1-(5-phospho-beta-D-ribosyl)imidazole-4-carboxamido]succinate = 5-amino-1-(5-phospho-beta-D-ribosyl)imidazole-4-carboxamide + fumarate [RHEA:23920]
  N(6)-(1,2-dicarboxyethyl)-AMP = fumarate + AMP [RHEA:16853]

Pathway: AMP biosynthesis via de novo pathway (purine metabolism) in Asticcacaulis biprosthecium C19.
